One subsystem of EMBL GEMs Plautia stali symbiont, a genome-scale metabolic model of Plautia stali symbiont: 197 reactions and 21 genes (part 1 of 2).
The model file names no subsystems; reactions are grouped by the subsystem or pathway that their identifiers have in BiGG, VMH, KEGG or MetaCyc, so a group may be only a fragment of its pathway.

- Dodecanoyl-ACP (n-C12:0ACP) + H+ + Phosphate → Acyl carrier protein + Dodecanoly-phosphate (n-C12:0) in the cytosol. Acyl-(acyl carrier protein):phosphate acyltransferase (C12:0), encoded by WP_010617251.1 and WP_010617254.1.
- Dodecanoly-phosphate (n-C12:0) + H2O → Dodecanoate (n-C12:0) + 2 H+ + Phosphate in the cytosol. Acylphosphatase (C12:0), encoded by WP_010616553.1.
- H+ + Myristoyl-ACP (n-C14:0ACP) + Phosphate → Acyl carrier protein + Tetradecanoyl-phosphate (n-C14:0) in the cytosol. Acyl-(acyl carrier protein):phosphate acyltransferase (C14:0), encoded by WP_010617251.1 and WP_010617254.1.
- H2O + Tetradecanoyl-phosphate (n-C14:0) → 2 H+ + Phosphate + Tetradecanoate (n-C14:0) in the cytosol. Acylphosphatase (C14:0), encoded by WP_010616553.1.
- H+ + Phosphate + Cis-tetradec-7-enoyl-[acyl-carrier protein] (n-C14:1) → Acyl carrier protein + Tetradecanoyl-phosphate (n-C14:1) in the cytosol. Acyl-(acyl carrier protein):phosphate acyltransferase (C14:1), encoded by WP_010617251.1 and WP_010617254.1.
- H2O + Tetradecanoyl-phosphate (n-C14:1) → 2 H+ + Phosphate + Tetradecenoate (n-C14:1) in the cytosol. Acylphosphatase (C14:1), encoded by WP_010616553.1.
- H+ + Palmitoyl-ACP (n-C16:0ACP) + Phosphate → Acyl carrier protein + Hexadecanoyl-phosphate (n-C16:0) in the cytosol. Acyl-(acyl carrier protein):phosphate acyltransferase (C16:0), encoded by WP_010617251.1 and WP_010617254.1.
- H2O + Hexadecanoyl-phosphate (n-C16:0) → 2 H+ + Hexadecanoate (n-C16:0) + Phosphate in the cytosol. Acylphosphatase (C16:0), encoded by WP_010616553.1.
- H+ + Cis-hexadec-9-enoyl-[acyl-carrier protein] (n-C16:1) + Phosphate → Acyl carrier protein + Hexadecanoyl-phosphate (n-C16:1) in the cytosol. Acyl-(acyl carrier protein):phosphate acyltransferase (C16:1), encoded by WP_010617251.1 and WP_010617254.1.
- H2O + Hexadecanoyl-phosphate (n-C16:1) → 2 H+ + Hexadecenoate (n-C16:1) + Phosphate in the cytosol. Acylphosphatase (C16:1), encoded by WP_010616553.1.
- 2-Acyl-sn-glycero-3-phosphoethanolamine (n-C16:1) + ATP + Hexadecenoate (n-C16:1) → AMP + Phosphatidylethanolamine (dihexadec-9enoyl, n-C16:1) + Diphosphate in the cytosol. 2-acyl-glycerophospho-ethanolamine acyltransferase (n-C16:1), no gene assigned.
- H+ + Octadecanoyl-ACP (n-C18:0ACP) + Phosphate → Acyl carrier protein + Octadecanoyl-phosphate (n-C18:0) in the cytosol. Acyl-(acyl carrier protein):phosphate acyltransferase (C18:0), encoded by WP_010617251.1 and WP_010617254.1.
- H2O + Octadecanoyl-phosphate (n-C18:0) → 2 H+ + Octadecanoate (n-C18:0) + Phosphate in the cytosol. Acylphosphatase (C18:0), encoded by WP_010616553.1.
- H+ + Cis-octadec-11-enoyl-[acyl-carrier protein] (n-C18:1) + Phosphate → Acyl carrier protein + Octadecanoyl-phosphate (n-C18:1) in the cytosol. Acyl-(acyl carrier protein):phosphate acyltransferase (C18:1), encoded by WP_010617251.1 and WP_010617254.1.
- H2O + Octadecanoyl-phosphate (n-C18:1) → 2 H+ + Octadecenoate (n-C18:1) + Phosphate in the cytosol. Acylphosphatase (C18:1), encoded by WP_010616553.1.
- Acetol + H+ + NADH → (R)-Propane-1,2-diol + NAD+ in the cytosol. Aldose reductase (acetol), encoded by WP_010615947.1.
- Dihydroxyacetone phosphate + H+ + NADPH → Glycerol 3-phosphate + NADP+ in the cytosol. Glycerol-3-phosphate dehydrogenase (NADP) (EC 1.1.1.94), encoded by WP_010616520.1.
- Dodecanoyl-ACP (n-C12:0ACP) + Glycerol 3-phosphate → 1-dodecanoyl-sn-glycerol 3-phosphate + Acyl carrier protein in the cytosol. Glycerol-3-phosphate acyltransferase (C12:0) (EC 2.3.1.15), encoded by WP_010616614.1 or (WP_010616614.1 and WP_010617251.1).
- 1-dodecanoyl-sn-glycerol 3-phosphate + Dodecanoyl-ACP (n-C12:0ACP) → Acyl carrier protein + 1,2-didodecanoyl-sn-glycerol 3-phosphate in the cytosol. 1-tetradecanoyl-sn-glycerol 3-phosphate O-acyltransferase (n-C12:0) (EC 2.3.1.51), encoded by WP_010618471.1.
- CTP + H+ + 1,2-didodecanoyl-sn-glycerol 3-phosphate → CDP-1,2-didodecanoylglycerol + Diphosphate in the cytosol. CDP-diacylglycerol synthetase (n-C12:0) (EC 2.7.7.41), encoded by WP_010616187.1.
- CDP-1,2-didodecanoylglycerol + H2O → CMP + 2 H+ + 1,2-didodecanoyl-sn-glycerol 3-phosphate in the cytosol. CDP-Diacylglycerol pyrophostatase (n-C12:0) (EC 3.6.1.26), encoded by WP_010616529.1.
- H2O + 1,2-didodecanoyl-sn-glycerol 3-phosphate → 1,2-Diacyl-sn-glycerol (didodecanoyl, n-C12:0) + Phosphate in the cytosol. Phosphatidate phosphatase (n-C12:0), encoded by WP_010617701.1.
- 1,2-Diacyl-sn-glycerol (didodecanoyl, n-C12:0) + ATP → ADP + H+ + 1,2-didodecanoyl-sn-glycerol 3-phosphate in the cytosol. Diacylglycerol kinase (n-C12:0), encoded by WP_010616613.1.
- CDP-1,2-didodecanoylglycerol + Glycerol 3-phosphate → CMP + H+ + Phosphatidylglycerophosphate (didodecanoyl, n-C12:0) in the cytosol. Phosphatidylglycerol synthase (n-C12:0) (EC 2.7.8.5), encoded by WP_010616660.1.
- H2O + Phosphatidylglycerophosphate (didodecanoyl, n-C12:0) → Phosphatidylglycerol (didodecanoyl, n-C12:0) + Phosphate in the cytosol. Phosphatidylglycerol phosphate phosphatase (n-C14:0) (EC 3.1.3.27), encoded by WP_010617701.1 or WP_010618354.1.
- CDP-1,2-didodecanoylglycerol + L-Serine → CMP + H+ + Phosphatidylserine (didodecanoyl, n-C12:0) in the cytosol. Phosphatidylserine syntase (n-C12:0) (EC 2.7.8.8), encoded by WP_010616776.1.
- H+ + Phosphatidylserine (didodecanoyl, n-C12:0) → CO2 + Phosphatidylethanolamine (didodecanoyl, n-C12:0) in the cytosol. Phosphatidylserine decarboxylase (n-C12:0) (EC 4.1.1.65), encoded by WP_010615830.1.
- Glycerol 3-phosphate + Myristoyl-ACP (n-C14:0ACP) → 1-tetradecanoyl-sn-glycerol 3-phosphate + Acyl carrier protein in the cytosol. Glycerol-3-phosphate acyltransferase (C14:0) (EC 2.3.1.15), encoded by WP_010616614.1 or (WP_010616614.1 and WP_010617251.1).
- 1-tetradecanoyl-sn-glycerol 3-phosphate + Myristoyl-ACP (n-C14:0ACP) → Acyl carrier protein + 1,2-ditetradecanoyl-sn-glycerol 3-phosphate in the cytosol. 1-tetradecanoyl-sn-glycerol 3-phosphate O-acyltransferase (n-C14:0) (EC 2.3.1.51), encoded by WP_010618471.1.
- CTP + H+ + 1,2-ditetradecanoyl-sn-glycerol 3-phosphate → CDP-1,2-ditetradecanoylglycerol + Diphosphate in the cytosol. CDP-diacylglycerol synthetase (n-C14:0) (EC 2.7.7.41), encoded by WP_010616187.1.
- CDP-1,2-ditetradecanoylglycerol + H2O → CMP + 2 H+ + 1,2-ditetradecanoyl-sn-glycerol 3-phosphate in the cytosol. CDP-Diacylglycerol pyrophostatase (n-C14:0) (EC 3.6.1.26), encoded by WP_010616529.1.
- H2O + 1,2-ditetradecanoyl-sn-glycerol 3-phosphate → 1,2-Diacyl-sn-glycerol (ditetradecanoyl, n-C14:0) + Phosphate in the cytosol. Phosphatidate phosphatase (n-C14:0), encoded by WP_010617701.1.
- 1,2-Diacyl-sn-glycerol (ditetradecanoyl, n-C14:0) + ATP → ADP + H+ + 1,2-ditetradecanoyl-sn-glycerol 3-phosphate in the cytosol. Diacylglycerol kinase (n-C14:0), encoded by WP_010616613.1.
- CDP-1,2-ditetradecanoylglycerol + Glycerol 3-phosphate → CMP + H+ + Phosphatidylglycerophosphate (ditetradecanoyl, n-C14:0) in the cytosol. Phosphatidylglycerol synthase (n-C14:0), encoded by WP_010616660.1.
- H2O + Phosphatidylglycerophosphate (ditetradecanoyl, n-C14:0) → Phosphatidylglycerol (ditetradecanoyl, n-C14:0) + Phosphate in the cytosol. Phosphatidylglycerol phosphate phosphatase (n-C14:0), encoded by WP_010617701.1 or WP_010618354.1.
- CDP-1,2-ditetradecanoylglycerol + L-Serine → CMP + H+ + Phosphatidylserine (ditetradecanoyl, n-C14:0) in the cytosol. Phosphatidylserine syntase (n-C14:0), encoded by WP_010616776.1.
- H+ + Phosphatidylserine (ditetradecanoyl, n-C14:0) → CO2 + Phosphatidylethanolamine (ditetradecanoyl, n-C14:0) in the cytosol. Phosphatidylserine decarboxylase (n-C14:0), encoded by WP_010615830.1.
- Glycerol 3-phosphate + Cis-tetradec-7-enoyl-[acyl-carrier protein] (n-C14:1) → 1-tetradec-7-enoyl-sn-glycerol 3-phosphate + Acyl carrier protein in the cytosol. Glycerol-3-phosphate acyltransferase (C14:1) (EC 2.3.1.15), encoded by WP_010616614.1 or (WP_010616614.1 and WP_010617251.1).
- 1-tetradec-7-enoyl-sn-glycerol 3-phosphate + Cis-tetradec-7-enoyl-[acyl-carrier protein] (n-C14:1) → Acyl carrier protein + 1,2-ditetradec-7-enoyl-sn-glycerol 3-phosphate in the cytosol. 1-tetradec-7-enoyl-sn-glycerol 3-phosphate O-acyltransferase (n-C14:1) (EC 2.3.1.51), encoded by WP_010618471.1.
- CTP + H+ + 1,2-ditetradec-7-enoyl-sn-glycerol 3-phosphate → CDP-1,2-ditetradec-7-enoylglycerol + Diphosphate in the cytosol. CDP-diacylglycerol synthetase (n-C14:1) (EC 2.7.7.41), encoded by WP_010616187.1.
- CDP-1,2-ditetradec-7-enoylglycerol + H2O → CMP + 2 H+ + 1,2-ditetradec-7-enoyl-sn-glycerol 3-phosphate in the cytosol. CDP-Diacylglycerol pyrophostatase (n-C14:1) (EC 3.6.1.26), encoded by WP_010616529.1.
- H2O + 1,2-ditetradec-7-enoyl-sn-glycerol 3-phosphate → 1,2-Diacyl-sn-glycerol (ditetradec-7-enoyl, n-C14:1) + Phosphate in the cytosol. Phosphatidate phosphatase (n-C14:1), encoded by WP_010617701.1.
- 1,2-Diacyl-sn-glycerol (ditetradec-7-enoyl, n-C14:1) + ATP → ADP + H+ + 1,2-ditetradec-7-enoyl-sn-glycerol 3-phosphate in the cytosol. Diacylglycerol kinase (n-C14:1), encoded by WP_010616613.1.
- CDP-1,2-ditetradec-7-enoylglycerol + Glycerol 3-phosphate → CMP + H+ + Phosphatidylglycerophosphate (ditetradec-7-enoyl, n-C14:1) in the cytosol. Phosphatidylglycerol synthase (n-C14:1), encoded by WP_010616660.1.
- H2O + Phosphatidylglycerophosphate (ditetradec-7-enoyl, n-C14:1) → Phosphatidylglycerol (ditetradec-7-enoyl, n-C14:1) + Phosphate in the cytosol. Phosphatidylglycerol phosphate phosphatase (n-C14:1), encoded by WP_010617701.1 or WP_010618354.1.
- CDP-1,2-ditetradec-7-enoylglycerol + L-Serine → CMP + H+ + Phosphatidylserine (ditetradec-7-enoyl, n-C14:1) in the cytosol. Phosphatidylserine syntase (n-C14:1), encoded by WP_010616776.1.
- H+ + Phosphatidylserine (ditetradec-7-enoyl, n-C14:1) → CO2 + Phosphatidylethanolamine (ditetradec-7-enoyl, n-C14:1) in the cytosol. Phosphatidylserine decarboxylase (n-C14:1), encoded by WP_010615830.1.
- Glycerol 3-phosphate + Palmitoyl-ACP (n-C16:0ACP) → 1-hexadecanoyl-sn-glycerol 3-phosphate + Acyl carrier protein in the cytosol. Glycerol-3-phosphate acyltransferase (C16:0) (EC 2.3.1.15), encoded by WP_010616614.1 or (WP_010616614.1 and WP_010617251.1).
- 1-hexadecanoyl-sn-glycerol 3-phosphate + Palmitoyl-ACP (n-C16:0ACP) → Acyl carrier protein + 1,2-dihexadecanoyl-sn-glycerol 3-phosphate in the cytosol. 1-hexadecanoyl-sn-glycerol 3-phosphate O-acyltransferase (n-C16:0) (EC 2.3.1.51), encoded by WP_010617308.1 or WP_010618471.1.
- CTP + H+ + 1,2-dihexadecanoyl-sn-glycerol 3-phosphate → CDP-1,2-dihexadecanoylglycerol + Diphosphate in the cytosol. CDP-diacylglycerol synthetase (n-C16:0) (EC 2.7.7.41), encoded by WP_010616187.1.
- CDP-1,2-dihexadecanoylglycerol + H2O → CMP + 2 H+ + 1,2-dihexadecanoyl-sn-glycerol 3-phosphate in the cytosol. CDP-Diacylglycerol pyrophostatase (n-C16:0) (EC 3.6.1.26), encoded by WP_010616529.1.
- H2O + 1,2-dihexadecanoyl-sn-glycerol 3-phosphate → 1,2-Diacyl-sn-glycerol (dihexadecanoyl, n-C16:0) + Phosphate in the cytosol. Phosphatidate phosphatase (n-C16:0) (EC 3.1.3.4), encoded by WP_010617701.1.
- 1,2-Diacyl-sn-glycerol (dihexadecanoyl, n-C16:0) + ATP → ADP + H+ + 1,2-dihexadecanoyl-sn-glycerol 3-phosphate in the cytosol. Diacylglycerol kinase (n-C16:0) (EC 2.7.1.107), encoded by WP_010616613.1.
- CDP-1,2-dihexadecanoylglycerol + Glycerol 3-phosphate → CMP + H+ + Phosphatidylglycerophosphate (dihexadecanoyl, n-C16:0) in the cytosol. Phosphatidylglycerol synthase (n-C16:0) (EC 2.7.8.5), encoded by WP_010616660.1.
- H2O + Phosphatidylglycerophosphate (dihexadecanoyl, n-C16:0) → Phosphatidylglycerol (dihexadecanoyl, n-C16:0) + Phosphate in the cytosol. Phosphatidylglycerol phosphate phosphatase (n-C16:0) (EC 3.1.3.27), encoded by WP_010617701.1 or WP_010618354.1.
- CDP-1,2-dihexadecanoylglycerol + L-Serine → CMP + H+ + Phosphatidylserine (dihexadecanoyl, n-C16:0) in the cytosol. Phosphatidylserine syntase (n-C16:0) (EC 2.7.8.8), encoded by WP_010616776.1.
- H+ + Phosphatidylserine (dihexadecanoyl, n-C16:0) → CO2 + Phosphatidylethanolamine (dihexadecanoyl, n-C16:0) in the cytosol. Phosphatidylserine decarboxylase (n-C16:0) (EC 4.1.1.65), encoded by WP_010615830.1.
- Glycerol 3-phosphate + Cis-hexadec-9-enoyl-[acyl-carrier protein] (n-C16:1) → 1-hexadec-9-enoyl-sn-glycerol 3-phosphate + Acyl carrier protein in the cytosol. Glycerol-3-phosphate acyltransferase (C16:1) (EC 2.3.1.15), encoded by WP_010616614.1 or (WP_010616614.1 and WP_010617251.1).
- 1-hexadec-9-enoyl-sn-glycerol 3-phosphate + Cis-hexadec-9-enoyl-[acyl-carrier protein] (n-C16:1) → Acyl carrier protein + 1,2-dihexadec-9-enoyl-sn-glycerol 3-phosphate in the cytosol. 1-hexadec-7-enoyl-sn-glycerol 3-phosphate O-acyltransferase (n-C16:1) (EC 2.3.1.51), encoded by WP_010618471.1.
- CTP + H+ + 1,2-dihexadec-9-enoyl-sn-glycerol 3-phosphate → CDP-1,2-dihexadec-9-enoylglycerol + Diphosphate in the cytosol. CDP-diacylglycerol synthetase (n-C16:1) (EC 2.7.7.41), encoded by WP_010616187.1.
- CDP-1,2-dihexadec-9-enoylglycerol + H2O → CMP + 2 H+ + 1,2-dihexadec-9-enoyl-sn-glycerol 3-phosphate in the cytosol. CDP-Diacylglycerol pyrophostatase (n-C16:1) (EC 3.6.1.26), encoded by WP_010616529.1.
- H2O + 1,2-dihexadec-9-enoyl-sn-glycerol 3-phosphate → 1,2-Diacyl-sn-glycerol (dihexadec-9-enoyl, n-C16:1) + Phosphate in the cytosol. Phosphatidate phosphatase (n-C16:1), encoded by WP_010617701.1.
- 1,2-Diacyl-sn-glycerol (dihexadec-9-enoyl, n-C16:1) + ATP → ADP + H+ + 1,2-dihexadec-9-enoyl-sn-glycerol 3-phosphate in the cytosol. Diacylglycerol kinase (n-C16:1), encoded by WP_010616613.1.
- CDP-1,2-dihexadec-9-enoylglycerol + Glycerol 3-phosphate → CMP + H+ + Phosphatidylglycerophosphate (dihexadec-9-enoyl, n-C16:1) in the cytosol. Phosphatidylglycerol synthase (n-C16:1) (EC 2.7.8.5), encoded by WP_010616660.1.
- H2O + Phosphatidylglycerophosphate (dihexadec-9-enoyl, n-C16:1) → Phosphatidylglycerol (dihexadec-9-enoyl, n-C16:1) + Phosphate in the cytosol. Phosphatidylglycerol phosphate phosphatase (n-C16:1) (EC 3.1.3.27), encoded by WP_010617701.1 or WP_010618354.1.
- CDP-1,2-dihexadec-9-enoylglycerol + L-Serine → CMP + H+ + Phosphatidylserine (dihexadec-9-enoyl, n-C16:1) in the cytosol. Phosphatidylserine syntase (n-C16:1) (EC 2.7.8.8), encoded by WP_010616776.1.
- H+ + Phosphatidylserine (dihexadec-9-enoyl, n-C16:1) → CO2 + Phosphatidylethanolamine (dihexadec-9enoyl, n-C16:1) in the cytosol. Phosphatidylserine decarboxylase (n-C16:1) (EC 4.1.1.65), encoded by WP_010615830.1.
- Glycerol 3-phosphate + Octadecanoyl-ACP (n-C18:0ACP) → 1-octadecanoyl-sn-glycerol 3-phosphate + Acyl carrier protein in the cytosol. Glycerol-3-phosphate acyltransferase (C18:0) (EC 2.3.1.15), encoded by WP_010616614.1 or (WP_010616614.1 and WP_010617251.1).
- 1-octadecanoyl-sn-glycerol 3-phosphate + Octadecanoyl-ACP (n-C18:0ACP) → Acyl carrier protein + 1,2-dioctadecanoyl-sn-glycerol 3-phosphate in the cytosol. 1-octadecanoyl-sn-glycerol 3-phosphate O-acyltransferase (n-C18:0) (EC 2.3.1.51), encoded by WP_010618471.1.
- CTP + H+ + 1,2-dioctadecanoyl-sn-glycerol 3-phosphate → CDP-1,2-dioctadecanoylglycerol + Diphosphate in the cytosol. CDP-diacylglycerol synthetase (n-C18:0) (EC 2.7.7.41), encoded by WP_010616187.1.
- CDP-1,2-dioctadecanoylglycerol + H2O → CMP + 2 H+ + 1,2-dioctadecanoyl-sn-glycerol 3-phosphate in the cytosol. CDP-Diacylglycerol pyrophostatase (n-C18:0) (EC 3.6.1.26), encoded by WP_010616529.1.
- H2O + 1,2-dioctadecanoyl-sn-glycerol 3-phosphate → 1,2-Diacyl-sn-glycerol (dioctadecanoyl, n-C18:0) + Phosphate in the cytosol. Phosphatidate phosphatase (n-C18:0), encoded by WP_010617701.1.
- 1,2-Diacyl-sn-glycerol (dioctadecanoyl, n-C18:0) + ATP → ADP + H+ + 1,2-dioctadecanoyl-sn-glycerol 3-phosphate in the cytosol. Diacylglycerol kinase (n-C18:0), encoded by WP_010616613.1.
- CDP-1,2-dioctadecanoylglycerol + Glycerol 3-phosphate → CMP + H+ + Phosphatidylglycerophosphate (dioctadecanoyl, n-C18:0) in the cytosol. Phosphatidylglycerol synthase (n-C18:0) (EC 2.7.8.5), encoded by WP_010616660.1.
- H2O + Phosphatidylglycerophosphate (dioctadecanoyl, n-C18:0) → Phosphatidylglycerol (dioctadecanoyl, n-C18:0) + Phosphate in the cytosol. Phosphatidylglycerol phosphate phosphatase (n-C18:0) (EC 3.1.3.27), encoded by WP_010617701.1 or WP_010618354.1.
- CDP-1,2-dioctadecanoylglycerol + L-Serine → CMP + H+ + Phosphatidylserine (dioctadecanoyl, n-C18:0) in the cytosol. Phosphatidylserine syntase (n-C18:0) (EC 2.7.8.8), encoded by WP_010616776.1.
- H+ + Phosphatidylserine (dioctadecanoyl, n-C18:0) → CO2 + Phosphatidylethanolamine (dioctadecanoyl, n-C18:0) in the cytosol. Phosphatidylserine decarboxylase (n-C18:0) (EC 4.1.1.65), encoded by WP_010615830.1.
- Glycerol 3-phosphate + Cis-octadec-11-enoyl-[acyl-carrier protein] (n-C18:1) → 1-octadec-11-enoyl-sn-glycerol 3-phosphate + Acyl carrier protein in the cytosol. Glycerol-3-phosphate acyltransferase (C18:1) (EC 2.3.1.15), encoded by WP_010616614.1 or (WP_010616614.1 and WP_010617251.1).
- 1-octadec-11-enoyl-sn-glycerol 3-phosphate + Cis-octadec-11-enoyl-[acyl-carrier protein] (n-C18:1) → Acyl carrier protein + 1,2-dioctadec-11-enoyl-sn-glycerol 3-phosphate in the cytosol. 1-octadec-7-enoyl-sn-glycerol 3-phosphate O-acyltransferase (n-C18:1) (EC 2.3.1.51), encoded by WP_010618471.1.
- CTP + H+ + 1,2-dioctadec-11-enoyl-sn-glycerol 3-phosphate → CDP-1,2-dioctadec-11-enoylglycerol + Diphosphate in the cytosol. CDP-diacylglycerol synthetase (n-C18:1) (EC 2.7.7.41), encoded by WP_010616187.1.
- CDP-1,2-dioctadec-11-enoylglycerol + H2O → CMP + 2 H+ + 1,2-dioctadec-11-enoyl-sn-glycerol 3-phosphate in the cytosol. CDP-Diacylglycerol pyrophostatase (n-C18:1) (EC 3.6.1.26), encoded by WP_010616529.1.
- H2O + 1,2-dioctadec-11-enoyl-sn-glycerol 3-phosphate → 1,2-Diacyl-sn-glycerol (dioctadec-11-enoyl, n-C18:1) + Phosphate in the cytosol. Phosphatidate phosphatase (n-C18:1), encoded by WP_010617701.1.
- 1,2-Diacyl-sn-glycerol (dioctadec-11-enoyl, n-C18:1) + ATP → ADP + H+ + 1,2-dioctadec-11-enoyl-sn-glycerol 3-phosphate in the cytosol. Diacylglycerol kinase (n-C18:1), encoded by WP_010616613.1.
- CDP-1,2-dioctadec-11-enoylglycerol + Glycerol 3-phosphate → CMP + H+ + Phosphatidylglycerophosphate (dioctadec-11-enoyl, n-C18:1) in the cytosol. Phosphatidylglycerol synthase (n-C18:1) (EC 2.7.8.5), encoded by WP_010616660.1.
- H2O + Phosphatidylglycerophosphate (dioctadec-11-enoyl, n-C18:1) → Phosphatidylglycerol (dioctadec-11-enoyl, n-C18:1) + Phosphate in the cytosol. Phosphatidylglycerol phosphate phosphatase (n-C18:1) (EC 3.1.3.27), encoded by WP_010617701.1 or WP_010618354.1.
- CDP-1,2-dioctadec-11-enoylglycerol + L-Serine → CMP + H+ + Phosphatidylserine (dioctadec-11-enoyl, n-C18:1) in the cytosol. Phosphatidylserine syntase (n-C18:1) (EC 2.7.8.8), encoded by WP_010616776.1.
- H+ + Phosphatidylserine (dioctadec-11-enoyl, n-C18:1) → CO2 + Phosphatidylethanolamine (dioctadec-11-enoyl, n-C18:1) in the cytosol. Phosphatidylserine decarboxylase (n-C18:1) (EC 4.1.1.65), encoded by WP_010615830.1.
- Sn-Glycero-3-phosphocholine + H2O → Choline + Glycerol 3-phosphate + H+ in the periplasm. Glycerophosphodiester phosphodiesterase (Glycerophosphocholine) (EC 3.1.4.46), no gene assigned.
- Glycerophosphoserine + H2O → Glycerol 3-phosphate + H+ + L-Serine in the cytosol. Glycerophosphodiester phosphodiesterase (Glycerophosphoserine) (EC 3.1.4.46), encoded by WP_010615894.1.
- Sn-Glycero-3-phospho-1-inositol + H2O → Glycerol 3-phosphate + H+ + Myo-Inositol in the cytosol. Glycerophosphodiester phosphodiesterase (Glycerophosphoinositol) (EC 3.1.4.44), encoded by WP_010615894.1.
- 2-dodecanoyl-sn-glycerol 3-phosphate + H2O → Dodecanoate (n-C12:0) + Glycerol 3-phosphate + 2 H+ in the cytosol. Lysophospholipase L2 (2-acylglycerophosphotidate, n-C12:0) (EC 3.1.1.5), encoded by WP_072216129.1.
- 2-tetradecanoyl-sn-glycerol 3-phosphate + H2O → Glycerol 3-phosphate + 2 H+ + Tetradecanoate (n-C14:0) in the cytosol. Lysophospholipase L2 (2-acylglycerophosphotidate, n-C14:0) (EC 3.1.1.5), encoded by WP_072216129.1.
- 2-tetradec-7-enoyl-sn-glycerol 3-phosphate + H2O → Glycerol 3-phosphate + 2 H+ + Tetradecenoate (n-C14:1) in the cytosol. Lysophospholipase L2 (2-acylglycerophosphotidate, n-C14:1) (EC 3.1.1.5), encoded by WP_072216129.1.
- 2-hexadecanoyl-sn-glycerol 3-phosphate + H2O → Glycerol 3-phosphate + 2 H+ + Hexadecanoate (n-C16:0) in the cytosol. Lysophospholipase L2 (2-acylglycerophosphotidate, n-C16:0) (EC 3.1.1.5), encoded by WP_072216129.1.
- 2-hexadec-9-enoyl-sn-glycerol 3-phosphate + H2O → Glycerol 3-phosphate + 2 H+ + Hexadecenoate (n-C16:1) in the cytosol. Lysophospholipase L2 (2-acylglycerophosphotidate, n-C16:1), encoded by WP_072216129.1.
- 2-octadecanoyl-sn-glycerol 3-phosphate + H2O → Glycerol 3-phosphate + 2 H+ + Octadecanoate (n-C18:0) in the cytosol. Lysophospholipase L2 (2-acylglycerophosphotidate, n-C18:0) (EC 3.1.1.5), encoded by WP_072216129.1.
- 2-octadec-11-enoyl-sn-glycerol 3-phosphate + H2O → Glycerol 3-phosphate + 2 H+ + Octadecenoate (n-C18:1) in the cytosol. Lysophospholipase L2 (2-acylglycerophosphotidate, n-C18:1), encoded by WP_072216129.1.
- 2-Acyl-sn-glycero-3-phosphoethanolamine (n-C12:0) + H2O → Dodecanoate (n-C12:0) + Sn-Glycero-3-phosphoethanolamine + H+ in the cytosol. Lysophospholipase L2 (2-acylglycerophosphoethanolamine, n-C12:0), encoded by WP_072216129.1.
- Sn-Glycero-3-phosphoethanolamine + H2O → Ethanolamine + Glycerol 3-phosphate + H+ in the cytosol. Glycerophosphodiester phosphodiesterase (Glycerophosphoethanolamine) (EC 3.1.4.46), encoded by WP_010615894.1.
- 2-Acyl-sn-glycero-3-phosphoethanolamine (n-C14:0) + H2O → Sn-Glycero-3-phosphoethanolamine + H+ + Tetradecanoate (n-C14:0) in the cytosol. Lysophospholipase L2 (2-acylglycerophosphoethanolamine, n-C14:0), encoded by WP_072216129.1.
- 2-Acyl-sn-glycero-3-phosphoethanolamine (n-C14:1) + H2O → Sn-Glycero-3-phosphoethanolamine + H+ + Tetradecenoate (n-C14:1) in the cytosol. Lysophospholipase L2 (2-acylglycerophosphoethanolamine, n-C14:1), encoded by WP_072216129.1.
- 2-Acyl-sn-glycero-3-phosphoethanolamine (n-C16:0) + H2O → Sn-Glycero-3-phosphoethanolamine + H+ + Hexadecanoate (n-C16:0) in the cytosol. Lysophospholipase L2 (2-acylglycerophosphoethanolamine, n-C16:0) (EC 3.1.1.5), encoded by WP_072216129.1.
- 2-Acyl-sn-glycero-3-phosphoethanolamine (n-C16:1) + H2O → Sn-Glycero-3-phosphoethanolamine + H+ + Hexadecenoate (n-C16:1) in the cytosol. Lysophospholipase L2 (2-acylglycerophosphoethanolamine, n-C16:1), encoded by WP_072216129.1.

Subsystem: Glycerophospholipid metabolism